Impa2
Organism: Mus musculus (translated from human by orthology)
Evidence: text mining, prediction, high-throughput screens or automatic expansion of pathway diagrams; not curated as such by hand
Identifier: Q91UZ5
Protein name: Inositol monophosphatase 2

Text-mined or predicted regulation:
- Transcription factors without a cited paper, each regulates transcription of Impa2: Cebpa [ARACNe-GTEx, PAZAR, ReMap, DoRothEA confidence B]; Cebpd, Hbp1, Hnf4g, Kmt2a, Sox13, Tbp, Thap1 [ReMap, DoRothEA confidence D]; Ctcf, E2f4, Egr1, Esr1, Fos, Foxp1, Hnf4a, Spi1, Stat1, Tal1, Tfap2c [PAZAR, DoRothEA confidence D]; E2f1 [ARACNe-GTEx, PAZAR, DoRothEA confidence D]; Nr2f6 [ARACNe-GTEx, ReMap, DoRothEA confidence C]